Pathway: Steroid degradation - Sorangium sp. So ce836
KEGG pathway sorg00984
Organism: Sorangium sp. So ce836 (Prokaryotes > Bacteria > Myxococcota > Sorangium)
The steps and any description are KEGG's general ones. This genome's genes are matched to them by orthology.
Only part of this genome's gene assignments is listed here.
Class: Metabolism > Xenobiotics biodegradation and metabolism

[Reactions]
  Cholesterol => Cholest-4-en-3-one. Cholesterol + Oxygen <=> Cholest-4-en-3-one + Hydrogen peroxide (R01459, EC 1.1.3.6). Catalysed by cholesterol oxidase: choD (NQZ70_01154), betA_2 (NQZ70_03880).
  Androsta-1,4-diene-3,17-dione => 9alpha-Hydroxyandrosta-1,4-diene-3,17-dione. Androsta-1,4-diene-3,17-dione + 2 Reduced ferredoxin + 2 H+ + Oxygen <=> 9alpha-Hydroxyandrosta-1,4-diene-3,17-dione + 2 Oxidized ferredoxin + H2O (R09860, EC 1.14.15.30). Catalysed by 3-ketosteroid 9alpha-monooxygenase subunit A: kshA (NQZ70_02338).
  3-[(3aS,4S,5R,7aS)-5-Hydroxy-7a-methyl-1-oxooctahydro-1H-inden-4-yl]-3-oxopropanoyl-CoA => Acetyl-CoA + (3aS,4S,5R,7aS)-5-Hydroxy-7a-methyl-1-oxooctahydro-1H-indene-4-carboxyl-CoA. 3-[(3aS,4S,5R,7aS)-5-Hydroxy-7a-methyl-1-oxooctahydro-1H-inden-4-yl]-3-oxopropanoyl-CoA + CoA <=> (3aS,4S,5R,7aS)-5-Hydroxy-7a-methyl-1-oxooctahydro-1H-indene-4-carboxyl-CoA + Acetyl-CoA (R13479, EC 2.3.1.16). Catalysed by acetyl-CoA acyltransferase: fadI (NQZ70_00065), fadA_1 (NQZ70_08903).
  9-Carboxy-6-methyl-3,7-dioxononanoyl-CoA => Acetyl-CoA + 7-Carboxy-4-methyl-5-oxoheptanoyl-CoA. 9-Carboxy-6-methyl-3,7-dioxononanoyl-CoA + CoA <=> 7-Carboxy-4-methyl-5-oxoheptanoyl-CoA + Acetyl-CoA (R13483, EC 2.3.1.16). Catalysed by acetyl-CoA acyltransferase: fadI, fadA_1.
  (25R)-3-Oxocholest-4-en-26-oyl-CoA <=> (25S)-3-Oxocholest-4-en-26-oyl-CoA (R13462, EC 5.1.99.4). Catalysed by alpha-methylacyl-CoA racemase: uctC (NQZ70_03095).
  3,24-Dioxocholest-4-en-26-oyl-CoA => Propanoyl-CoA + 3-Oxochol-4-en-24-oyl-CoA. 3,24-Dioxocholest-4-en-26-oyl-CoA + CoA <=> 3-Oxochol-4-en-24-oyl-CoA + Propanoyl-CoA (R13467, EC 2.3.1.16). Catalysed by acetyl-CoA acyltransferase: fadI, fadA_1.
  3,22-Dioxochol-4-en-24-oyl-CoA => Acetyl-CoA + 3-Oxopregnene-20-carboxyl-CoA. 3,22-Dioxochol-4-en-24-oyl-CoA + CoA <=> 3-Oxopregnene-20-carboxyl-CoA + Acetyl-CoA (R13471, EC 2.3.1.16). Catalysed by acetyl-CoA acyltransferase: fadI, fadA_1.
